Organism: Halorubrum tropicale. Proteins placed by automatic annotation (unreviewed entries).

Sub-pathway: L-alanine and anthranilate from L-kynurenine
Step 1 of 1: kynureninase (EC 3.7.1.3). Genes: AMR74_12840 (A0A0M9ANT7)
  L-kynurenine + H2O = anthranilate + L-alanine + H(+) [RHEA:16813]
  3-hydroxy-L-kynurenine + H2O = 3-hydroxyanthranilate + L-alanine + H(+) [RHEA:25143]

Pathway: L-kynurenine degradation (amino-acid degradation) in Halorubrum tropicale.
